MapMan bin: DNA damage response > mismatch repair (MMR) > MLH1-PMS1 heterodimer
Species: Marchantia polymorpha
Database: MapMan bin assignment (PLAZA 5.0)
Identifier: 14.7.2
Parent bin: DNA damage response > mismatch repair (MMR)
Child terms with annotated genes: DNA damage response > mismatch repair (MMR) > MLH1-PMS1 heterodimer > component MLH1 (1); DNA damage response > mismatch repair (MMR) > MLH1-PMS1 heterodimer > component PMS1 (1)

DNA damage response > mismatch repair (MMR) > MLH1-PMS1 heterodimer > component MLH1 (1):
- Mapoly0086s0067

DNA damage response > mismatch repair (MMR) > MLH1-PMS1 heterodimer > component PMS1 (1):
Mapoly0103s0058
